L-phenylalanine degradation in Tropicibacter naphthalenivorans

Class: Amino-acid degradation. Proteins placed by automatic annotation (unreviewed entries).

Other members. Genes: TRN7648_03383 (A0A0P1GXF1)
